Carbohydrate-active enzymes of one genome, by CAZy family (locus or protein name [GenBank protein]).
Glycoside Hydrolases (GH) in 47 proteins; GlycosylTransferases (GT) in 42 proteins; Carbohydrate Esterases (CE) in 6 proteins; Carbohydrate-Binding Modules (CBM) in 8 proteins

GH1 (2): FNJ66_01050 [QDN44384.1]; FNJ66_02130 [QDN44580.1]
GH2 (3): FNJ66_11875 [QDN46348.1]; FNJ66_18235 (UidA) [QDN47497.1]; FNJ66_03110 (EbgA) [QDN44762.1]
GH3 (2): FNJ66_15635 (NagZ) [QDN47038.1]; FNJ66_21720 (BglX) [QDN48113.1]
GH4 (3): FNJ66_06310 [QDN45355.1]; FNJ66_08680 (MelA) [QDN45776.1]; FNJ66_18835 [QDN47609.1]
GH8 (1): FNJ66_05360 (BcsZ) [QDN45185.1]
GH13 (4): FNJ66_09315 (TreC) [QDN45895.1]; FNJ66_05610 (MalS) [QDN45227.1]; FNJ66_19790 (AmyA) [QDN47785.1]; FNJ66_16685 [QDN47219.1]
GH23 (5): FNJ66_00380 (MltF) [QDN44268.1]; FNJ66_10045 (SltY) [QDN46027.1]; FNJ66_20355 [QDN47869.1]; FNJ66_02475 (MltC) [QDN48492.1]; FNJ66_15985 (EmtA) [QDN47101.1]
GH23+CBM50+CBM50 (1): FNJ66_11120 (MltD) [QDN46215.1]
GH24 (1): FNJ66_17875 [QDN47433.1]
GH25 (1): FNJ66_21600 [QDN48096.1]
GH31 (2): FNJ66_06110 (YicI) [QDN45320.1]; FNJ66_07385 (YihQ) [QDN45541.1]
GH32 (1): FNJ66_23045 [QDN48361.1]
GH37 (2): FNJ66_16035 [QDN47109.1]; FNJ66_05300 (TreF) [QDN45173.1]
GH63 (1): FNJ66_03130 [QDN44766.1]
GH65 (1): FNJ66_16720 (YcjT) [QDN47226.1]
GH73 (1): FNJ66_15510 (FlgJ) [QDN47014.1]
GH77 (1): FNJ66_04730 (MalQ) [QDN45067.1]
GH102 (1): FNJ66_01570 (MltA) [QDN44480.1]
GH103 (1): FNJ66_00975 (MltB) [QDN44369.1]
GH104 (2): FNJ66_21435 [QDN48065.1]; FNJ66_20450 [QDN47886.1]
GH127 (1): FNJ66_05685 [QDN45242.1]
GH186 (2): FNJ66_15350 (MdoG) [QDN48598.1]; FNJ66_17020 [QDN47282.1]
GHnc (4): FNJ66_24195 [QDN48766.1]; FNJ66_05605 [QDN45226.1]; FNJ66_01825 [QDN44524.1]; FNJ66_15585 (YceG) [QDN47029.1]
GT2 (7): FNJ66_15355 (MdoH) [QDN46984.1]; FNJ66_21180 (WcaE) [QDN48021.1]; FNJ66_21200 (WcaA) [QDN48025.1]; FNJ66_05370 (BcsA) [QDN45187.1]; FNJ66_22535 (ArnC) [QDN48261.1]; FNJ66_15240 (PgaC) [QDN46965.1]; FNJ66_05900 (WaaH) [QDN45281.1]
GT4 (6): FNJ66_05960 (WaaB) [QDN45293.1]; FNJ66_21065 [QDN47999.1]; FNJ66_21125 (WcaL) [QDN48011.1]; FNJ66_21155 (WcaI) [QDN48017.1]; FNJ66_05975 (RfaG) [QDN45296.1]; FNJ66_21075 [QDN48001.1]
GT5 (1): FNJ66_04830 (GlgA) [QDN45085.1]
GT8 (2): FNJ66_05950 (RfaJ) [QDN45291.1]; FNJ66_05955 (WaaO) [QDN45292.1]
GT9 (4): FNJ66_05920 (RfaF) [QDN45285.1]; FNJ66_05925 (RfaC) [QDN45286.1]; FNJ66_05935 [QDN45288.1]; FNJ66_05980 (RfaQ) [QDN45297.1]
GT19 (1): FNJ66_10970 (LpxB) [QDN46191.1]
GT20 (1): FNJ66_19625 (OtsA) [QDN47758.1]
GT26 (1): FNJ66_06885 (RffM) [QDN45454.1]
GT28 (1): FNJ66_10525 (MurG) [QDN46108.1]
GT30 (1): FNJ66_05985 [QDN45298.1]
GT35 (2): FNJ66_04825 [QDN45084.1]; FNJ66_04735 (MalP) [QDN45068.1]
GT51 (4): FNJ66_03770 (MtgA) [QDN44886.1]; FNJ66_10810 (MrcB) [QDN46160.1]; FNJ66_04615 (MrcA) [QDN45044.1]; FNJ66_00180 (PbpC) [QDN44230.1]
GT56 (1): FNJ66_06875 (RffT) [QDN45452.1]
GT73 (1): FNJ66_05940 (WaaZ) [QDN45289.1]
GT83 (1): FNJ66_22550 (ArnT) [QDN48264.1]
GT119 (2): FNJ66_13195 (MrdB) [QDN46599.1]; FNJ66_10520 (FtsW) [QDN46107.1]
GT120 (1): FNJ66_06880 (WzyE) [QDN45453.1]
GT121 (1): FNJ66_05930 [QDN45287.1]
GTnc (4): FNJ66_21090 [QDN48004.1]; FNJ66_12835 (NrfB) [QDN46533.1]; FNJ66_21085 [QDN48003.1]; FNJ66_21190 (WcaC) [QDN48023.1]
CE4+GH153 (1): FNJ66_15245 (PgaB) [QDN46966.1]
CE8 (1): FNJ66_13965 [QDN46727.1]
CE9 (2): FNJ66_13390 (NagA) [QDN46630.1]; FNJ66_03420 (NagA) [QDN44820.1]
CE11 (1): FNJ66_10555 (LpxC) [QDN46114.1]
CEnc (1): FNJ66_09565 [QDN45940.1]
CBM34+GH13 (1): FNJ66_12125 (MalZ) [QDN46395.1]
CBM48+GH13 (2): FNJ66_04845 (GlgB) [QDN45088.1]; FNJ66_04840 (GlgX) [QDN45087.1]
CBM50 (4): FNJ66_19420 (MepM) [QDN47719.1]; FNJ66_00765 (KbP) [QDN44332.1]; FNJ66_01950 [QDN44546.1]; FNJ66_01190 (NlpD) [QDN44409.1]

Together, these records describe Escherichia coli 3057.